Organism: Scedosporium apiospermum. Proteins placed by automatic annotation (unreviewed entries).

Sub-pathway: AMP from adenine
Step 1 of 1: adenine phosphoribosyltransferase (EC 2.4.2.7). Genes: SAPIO_CDS5566 (A0A084G4X3)
  AMP + diphosphate = 5-phospho-alpha-D-ribose 1-diphosphate + adenine [RHEA:16609]

Not placed at a step:
Other members. Genes: SAPIO_CDS7683 (A0A084G2G2)

Pathway: AMP biosynthesis via salvage pathway (purine metabolism) in Scedosporium apiospermum.
